Organism: Aquilegia coerulea
Source: PlantRegMap
Method: promoter scan with the factor's binding motif, no further support

Genes with the motif in their promoter (346):
Aqcoe0041s0002, Aqcoe0041s0003, Aqcoe0041s0004, Aqcoe0064s0001, Aqcoe1G006000, Aqcoe1G015700, Aqcoe1G025500, Aqcoe1G038700, Aqcoe1G050100, Aqcoe1G058600, Aqcoe1G059500, Aqcoe1G059600, Aqcoe1G069100, Aqcoe1G074300, Aqcoe1G076700, Aqcoe1G078300, Aqcoe1G078600, Aqcoe1G082500, Aqcoe1G083700, Aqcoe1G105800, Aqcoe1G113900, Aqcoe1G122300, Aqcoe1G123300, Aqcoe1G125900, Aqcoe1G126200,
Aqcoe1G127100, Aqcoe1G132100, Aqcoe1G142800, Aqcoe1G144600, Aqcoe1G160900, Aqcoe1G165700, Aqcoe1G172300, Aqcoe1G174200, Aqcoe1G189200, Aqcoe1G191300, Aqcoe1G206300, Aqcoe1G270700, Aqcoe1G272600, Aqcoe1G277700, Aqcoe1G286800, Aqcoe1G286900, Aqcoe1G294600, Aqcoe1G301200, Aqcoe1G311900, Aqcoe1G323700, Aqcoe1G324500, Aqcoe1G331300, Aqcoe1G353800, Aqcoe1G356900, Aqcoe1G365600,
Aqcoe1G370600, Aqcoe1G379300, Aqcoe1G385400, Aqcoe1G386100, Aqcoe1G392700, Aqcoe1G392900, Aqcoe1G393100, Aqcoe1G397900, Aqcoe1G404400, Aqcoe1G409200, Aqcoe1G412400, Aqcoe1G416300, Aqcoe1G416400, Aqcoe1G420500, Aqcoe1G433300, Aqcoe1G461900, Aqcoe1G465600, Aqcoe1G467100, Aqcoe1G469200, Aqcoe1G471000, Aqcoe1G497900, Aqcoe1G501300, Aqcoe1G502500, Aqcoe2G006700, Aqcoe2G032400,
Aqcoe2G060100, Aqcoe2G067200, Aqcoe2G068100, Aqcoe2G090500, Aqcoe2G101000, Aqcoe2G104800, Aqcoe2G109400, Aqcoe2G114400, Aqcoe2G133200, Aqcoe2G149800, Aqcoe2G169100, Aqcoe2G183800, Aqcoe2G189500, Aqcoe2G189600, Aqcoe2G198100, Aqcoe2G199600, Aqcoe2G199900, Aqcoe2G201300, Aqcoe2G222000, Aqcoe2G223600, Aqcoe2G231500, Aqcoe2G257200, Aqcoe2G263600, Aqcoe2G268600, Aqcoe2G276000,
Aqcoe2G337400, Aqcoe2G351900, Aqcoe2G358700, Aqcoe2G370700, Aqcoe2G373500, Aqcoe2G375700, Aqcoe2G376600, Aqcoe2G380400, Aqcoe2G381400, Aqcoe2G383200, Aqcoe2G398500, Aqcoe2G400600, Aqcoe2G417400, Aqcoe2G418700, Aqcoe2G424700, Aqcoe2G424800, Aqcoe3G001700, Aqcoe3G010800, Aqcoe3G017900, Aqcoe3G029100, Aqcoe3G052400, Aqcoe3G061900, Aqcoe3G068200, Aqcoe3G077400, Aqcoe3G144500,
Aqcoe3G144900, Aqcoe3G146200, Aqcoe3G147900, Aqcoe3G152500, Aqcoe3G158700, Aqcoe3G168400, Aqcoe3G206600, Aqcoe3G216500, Aqcoe3G218200, Aqcoe3G239900, Aqcoe3G240600, Aqcoe3G247600, Aqcoe3G252800, Aqcoe3G275000, Aqcoe3G288400, Aqcoe3G292100, Aqcoe3G310800, Aqcoe3G321100, Aqcoe3G322800, Aqcoe3G327700, Aqcoe3G327900, Aqcoe3G346500, Aqcoe3G364300, Aqcoe3G374100, Aqcoe3G374500,
Aqcoe3G375800, Aqcoe3G380800, Aqcoe3G391500, Aqcoe3G394100, Aqcoe3G408300, Aqcoe3G417900, Aqcoe3G422300, Aqcoe3G424700, Aqcoe4G002100, Aqcoe4G007400, Aqcoe4G014800, Aqcoe4G033100, Aqcoe4G044200, Aqcoe4G048200, Aqcoe4G056500, Aqcoe4G074900, Aqcoe4G089300, Aqcoe4G101200, Aqcoe4G111900, Aqcoe4G118500, Aqcoe4G127500, Aqcoe4G134100, Aqcoe4G137400, Aqcoe4G149600, Aqcoe4G155400,
Aqcoe4G158400, Aqcoe4G165700, Aqcoe4G166400, Aqcoe4G168800, Aqcoe4G171300, Aqcoe4G175300, Aqcoe4G186700, Aqcoe4G187400, Aqcoe4G190400, Aqcoe4G206500, Aqcoe4G207900, Aqcoe4G208500, Aqcoe4G213300, Aqcoe4G214200, Aqcoe4G223200, Aqcoe4G223500, Aqcoe4G236800, Aqcoe4G237800, Aqcoe4G251500, Aqcoe4G252300, Aqcoe4G259400, Aqcoe4G259600, Aqcoe4G266200, Aqcoe4G266400, Aqcoe4G268900,
Aqcoe4G270100, Aqcoe4G293000, Aqcoe4G309100, Aqcoe5G003200, Aqcoe5G021000, Aqcoe5G022600, Aqcoe5G037200, Aqcoe5G046600, Aqcoe5G047600, Aqcoe5G072100, Aqcoe5G120700, Aqcoe5G123000, Aqcoe5G152400, Aqcoe5G181600, Aqcoe5G192200, Aqcoe5G202100, Aqcoe5G206900, Aqcoe5G211200, Aqcoe5G218600, Aqcoe5G219300, Aqcoe5G242300, Aqcoe5G267900, Aqcoe5G290800, Aqcoe5G300300, Aqcoe5G304600,
Aqcoe5G308200, Aqcoe5G309600, Aqcoe5G332500, Aqcoe5G340500, Aqcoe5G342300, Aqcoe5G342400, Aqcoe5G365100, Aqcoe5G374900, Aqcoe5G386100, Aqcoe5G395000, Aqcoe5G401800, Aqcoe5G401900, Aqcoe5G404000, Aqcoe5G410700, Aqcoe5G418200, Aqcoe5G423700, Aqcoe5G430500, Aqcoe5G439000, Aqcoe5G456500, Aqcoe5G456800, Aqcoe5G464300, Aqcoe5G473600, Aqcoe5G475000, Aqcoe5G476300, Aqcoe6G016500,
Aqcoe6G021500, Aqcoe6G022200, Aqcoe6G029700, Aqcoe6G038900, Aqcoe6G039200, Aqcoe6G047400, Aqcoe6G063200, Aqcoe6G064000, Aqcoe6G064700, Aqcoe6G070900, Aqcoe6G078900, Aqcoe6G083800, Aqcoe6G084400, Aqcoe6G085300, Aqcoe6G088800, Aqcoe6G090000, Aqcoe6G090100, Aqcoe6G106800, Aqcoe6G109800, Aqcoe6G111400, Aqcoe6G117000, Aqcoe6G124600, Aqcoe6G130000, Aqcoe6G132800, Aqcoe6G138200,
Aqcoe6G165500, Aqcoe6G181400, Aqcoe6G181500, Aqcoe6G185400, Aqcoe6G189300, Aqcoe6G208200, Aqcoe6G220500, Aqcoe6G228000, Aqcoe6G231100, Aqcoe6G247500, Aqcoe6G252400, Aqcoe6G252500, Aqcoe6G254900, Aqcoe6G257400, Aqcoe6G264100, Aqcoe6G268700, Aqcoe6G285100, Aqcoe6G286000, Aqcoe6G286100, Aqcoe6G288700, Aqcoe6G303800, Aqcoe6G312400, Aqcoe6G315300, Aqcoe6G317300, Aqcoe6G321900,
Aqcoe6G327700, Aqcoe6G328300, Aqcoe7G001900, Aqcoe7G002000, Aqcoe7G006400, Aqcoe7G011100, Aqcoe7G019300, Aqcoe7G022100, Aqcoe7G022300, Aqcoe7G026200, Aqcoe7G029700, Aqcoe7G049900, Aqcoe7G052200, Aqcoe7G052300, Aqcoe7G069100, Aqcoe7G084300, Aqcoe7G095100, Aqcoe7G118200, Aqcoe7G137500, Aqcoe7G185100, Aqcoe7G212300, Aqcoe7G217100, Aqcoe7G245100, Aqcoe7G245200, Aqcoe7G248200,
Aqcoe7G266200, Aqcoe7G287900, Aqcoe7G288000, Aqcoe7G301300, Aqcoe7G329800, Aqcoe7G333900, Aqcoe7G338200, Aqcoe7G350700, Aqcoe7G351300, Aqcoe7G351400, Aqcoe7G377100, Aqcoe7G393000, Aqcoe7G395700, Aqcoe7G400200, Aqcoe7G400300, Aqcoe7G402500, Aqcoe7G402900, Aqcoe7G416600, Aqcoe7G422200, Aqcoe7G433300, Aqcoe7G434600

Regulon: Aqcoe5G143700 targets
